One subsystem of EMBL GEMs Oceanibulbus indolifex HEL 45, a genome-scale metabolic model of Oceanibulbus indolifex HEL 45: 31 reactions and 33 genes.
The model file names no subsystems; reactions are grouped by the subsystem or pathway that their identifiers have in BiGG, VMH, KEGG or MetaCyc, so a group may be only a fragment of its pathway.

- N2-Acetyl-L-ornithine + H2O -> Acetate + Ornithine in the cytosol. Acetylornithine deacetylase (EC 3.5.1.16), encoded by WP_007119466.1.
- Carbamoyl phosphate + Ornithine <-> L-Citrulline + H+ + Phosphate in the cytosol. Ornithine carbamoyltransferase (EC 2.1.3.3), encoded by WP_007120554.1.
- L-Aspartate + ATP + L-Citrulline -> AMP + N(omega)-(L-Arginino)succinate + H+ + Diphosphate in the cytosol. Argininosuccinate synthase (EC 6.3.4.5), encoded by WP_007118392.1.
- N(omega)-(L-Arginino)succinate <-> L-Arginine + Fumarate in the cytosol. Argininosuccinate lyase (EC 4.3.2.1), encoded by WP_007117594.1.
- L-Arginine + H+ -> Agmatine + CO2 in the cytosol. Arginine decarboxylase (EC 4.1.1.19), encoded by WP_007118498.1.
- Agmatine + H2O -> Putrescine + Urea in the cytosol. Agmatinase (EC 3.5.3.11), encoded by WP_007119752.1.
- 2-Oxoglutarate + Putrescine -> 4-Aminobutanal + L-Glutamate in the cytosol. Putrescine Transaminase (EC 2.6.1.82), no gene assigned.
- 4-Aminobutanal + H2O + NAD+ -> 4-Aminobutanoate + 2 H+ + NADH in the cytosol. Aminobutyraldehyde dehydrogenase (EC 1.2.1.3), encoded by WP_007118772.1.
- 4-Aminobutanoate + 2-Oxoglutarate -> L-Glutamate + Succinic semialdehyde in the cytosol. 4-aminobutyrate transaminase (EC 2.6.1.19), encoded by WP_007118473.1.
- Acetyl-CoA + L-Glutamate -> N-Acetyl-L-glutamate + CoA + H+ in the cytosol. N-acetylglutamate synthase (EC 2.3.1.1), encoded by WP_007118361.1.
- N-Acetyl-L-glutamate + ATP -> N-Acetyl-L-glutamyl 5-phosphate + ADP in the cytosol. Acetylglutamate kinase (EC 2.7.2.8), encoded by WP_007118874.1.
- N-Acetyl-L-glutamate 5-semialdehyde + NADP+ + Phosphate <-> N-Acetyl-L-glutamyl 5-phosphate + H+ + NADPH in the cytosol. N-acetyl-g-glutamyl-phosphate reductase (EC 1.2.1.38), no gene assigned.
- N2-Acetyl-L-ornithine + 2-Oxoglutarate <-> N-Acetyl-L-glutamate 5-semialdehyde + L-Glutamate in the cytosol. Acetylornithine transaminase (EC 2.6.1.11), encoded by WP_007120555.1.
- N-Acetyl-L-glutamate 5-semialdehyde + H2O -> Acetate + L-Glutamate 5-semialdehyde in the cytosol. N-acetylornithine deacetylase, encoded by WP_007119466.1.
- L-Glutamate 5-semialdehyde -> 1-Pyrroline-5-carboxylate + H+ + H2O in the cytosol. L-glutamate 5-semialdehyde dehydratase (spontaneous), spontaneous (no gene).
- 1-Pyrroline-5-carboxylate + 2 H2O + NAD+ -> L-Glutamate + H+ + NADH in the cytosol. 1-pyrroline-5-carboxylate dehydrogenase (EC 1.5.1.12), encoded by WP_007120477.1.
- ATP + L-Glutamate -> ADP + L-Glutamate 5-phosphate in the cytosol. Glutamate 5-kinase (EC 2.7.2.11), encoded by WP_007119636.1.
- L-Glutamate 5-phosphate + H+ + NADPH -> L-Glutamate 5-semialdehyde + NADP+ + Phosphate in the cytosol. Glutamate-5-semialdehyde dehydrogenase (EC 1.2.1.41), encoded by WP_007119637.1.
- 1-Pyrroline-5-carboxylate + 2 H+ + NADPH -> NADP+ + L-Proline in the cytosol. Pyrroline-5-carboxylate reductase (EC 1.5.1.2), encoded by WP_007119035.1.
- FAD + L-Proline -> 1-Pyrroline-5-carboxylate + FADH2 + H+ in the cytosol. Proline dehydrogenase (EC 1.5.99.8), encoded by WP_007120477.1.
- H2O + NAD+ + Succinic semialdehyde -> 2 H+ + NADH + Succinate in the cytosol. Succinate-semialdehyde dehydrogenase (NAD) (EC 1.2.1.24), encoded by WP_007118458.1 or WP_007118652.1 or WP_007120217.1 or WP_007120816.1 or WP_007121367.1.
- H2O + NADP+ + Succinic semialdehyde -> 2 H+ + NADPH + Succinate in the cytosol. Succinate-semialdehyde dehydrogenase (NADP) (EC 1.2.1.79), encoded by WP_007118458.1 or WP_007118652.1 or WP_007120217.1 or WP_007120391.1 or WP_007120816.1 or WP_083779656.1.
- L-Arginine + Pyruvate <-> L-Alanine + 2-Oxoarginine in the cytosol. L Arginine pyruvate transaminase (EC 2.6.1.84), encoded by WP_007117760.1.
- H+ + 2-Oxoarginine -> CO2 + 4-Guanidinobutanal in the cytosol. Oxoarginine decarboxylase (EC 4.1.1.75), encoded by WP_007117759.1.
- H2O + NAD+ + 4-Guanidinobutanal -> 2 H+ + NADH + 4 Guanidinobutanoate in the cytosol. 4 Guanidinobutanoate (EC 1.2.1.54), no gene assigned.
- H2O + 4 Guanidinobutanoate -> 4-Aminobutanoate + Urea in the cytosol. 4-Guanidinobutanoate amidinohydrolase (EC 3.5.3.7), no gene assigned.
- Ornithine -> Ammonium + L-Proline in the cytosol. Ornithine cyclodeaminase (EC 4.3.1.12), encoded by WP_007118687.1 or WP_007120359.1 or WP_007121052.1.
- H+ + Ornithine -> CO2 + Putrescine in the cytosol. Ornithine Decarboxylase (EC 4.1.1.17), encoded by WP_007118101.1.
- 2-Oxoglutarate + Ornithine -> L-Glutamate + L-Glutamate 5-semialdehyde in the cytosol. Ornithine transaminase (EC 2.6.1.13), encoded by WP_007120555.1.
- H2O + L-Prolinylglycine -> Glycine + L-Proline in the cytosol. Aminopeptidase (pro-gly), encoded by WP_007118699.1 or WP_007119451.1 or WP_007119739.1.
- 2 ATP + L-Glutamine + H2O + Bicarbonate -> 2 ADP + Carbamoyl phosphate + L-Glutamate + 2 H+ + Phosphate in the cytosol. Carbamoyl-phosphate synthase (glutamine-hydrolysing) (EC 6.3.5.5), encoded by WP_007119043.1 or WP_040700990.1 or (WP_007119043.1 and WP_040700990.1).

Genes: WP_007118473.1, WP_007118772.1, WP_007118874.1, WP_007118361.1, WP_007119466.1, WP_007120555.1, WP_007119752.1, WP_007118699.1, WP_007119451.1, WP_007119739.1, WP_007118498.1, WP_007117594.1, WP_007118392.1, WP_007117760.1, WP_007119043.1, WP_040700990.1, WP_007119637.1, WP_007119636.1, WP_007117759.1, WP_007120554.1, WP_007118687.1, WP_007120359.1, WP_007121052.1, WP_007118101.1, WP_007120477.1, WP_007119035.1, WP_007118458.1, WP_007118652.1, WP_007120217.1, WP_007120816.1, WP_007121367.1, WP_007120391.1, WP_083779656.1

Subsystem: Arginine and proline metabolism